UMP biosynthesis via salvage pathway in Centropus bengalensis

Class: Pyrimidine metabolism. Proteins placed by automatic annotation (unreviewed entries).

Sub-pathway: UMP from uridine
Step 1 of 1: uridine/cytidine kinase (EC 2.7.1.48). Genes: Uck1 (CENBEN_R09350, A0A852LQR4), Uckl1_1 (CENBEN_R08256, A0A852ME74)
  uridine + ATP = UMP + ADP + H(+) [RHEA:16825]
  cytidine + ATP = CMP + ADP + H(+) [RHEA:24674]
Step 1 of 1: uridine/cytidine kinase (EC 2.7.1.48). Genes: Uck2 (CENBEN_R12307, A0A852M3L1)
  cytidine + ATP = CMP + ADP + H(+) [RHEA:24674]
  uridine + ATP = UMP + ADP + H(+) [RHEA:16825]

Sub-pathway: uracil from uridine (phosphorylase route)
Step 1 of 1: uridine phosphorylase (EC 2.4.2.3); pyrimidine-nucleoside phosphorylase (EC 2.4.2.2). Genes: Upp1 (CENBEN_R03588, A0A852M208)
  uridine + phosphate = alpha-D-ribose 1-phosphate + uracil [RHEA:24388]
